MapMan bin: Carbohydrate metabolism > nucleotide sugar biosynthesis > UDP-L-arabinose biosynthesis > UDP-L-arabinose mutase
Species: Solanum lycopersicum
Database: MapMan bin assignment (MapMan store resource 539)
Identifier: 3.13.7.3
Parent bin: Carbohydrate metabolism > nucleotide sugar biosynthesis > UDP-L-arabinose biosynthesis

Genes assigned to this bin (8):
- LOC101253371 (alpha-1,4-glucan-protein synthase [UDP-forming] 2)
- LOC101252141 (UDP-arabinopyranose mutase 1-like)
- LOC101257145 (probable UDP-arabinopyranose mutase 1)
- LOC101260112 (probable UDP-arabinopyranose mutase 1)
- LOC101251942 (probable UDP-arabinopyranose mutase 1)
- LOC138337012 (probable UDP-arabinopyranose mutase 5)
- Solyc03g114860
- LOC543938 (UDP-glucose:protein transglucosylase-like protein SlUPTG1)
